Organism: Muriicola soli MMS17-SY002, genome GCF_004139715.1 (Bacteroidota); 10 of 16 orthologous groups of one pathway present.

- RsmA, 16S rRNA A1518 and A1519 N6-dimethyltransferase RsmA/KsgA/DIM1 (COG0030; EC 2.1.1.182): EQY75_RS00580 (WP_129601923.1, 289 aa)
  adenosine(1518)/adenosine(1519) in 16S rRNA + 4 S-adenosyl-L-methionine = N(6)-dimethyladenosine(1518)/N(6)-dimethyladenosine(1519) in 16S rRNA + 4 S-adenosyl-L-homocysteine + 4 H(+)
- RsmB, 16S rRNA C967 or C1407 C5-methylase, RsmB/RsmF family (COG0144; EC 2.1.1.176): EQY75_RS07955 (WP_129604660.1, 403 aa)
  cytidine(967) in 16S rRNA + S-adenosyl-L-methionine = 5-methylcytidine(967) in 16S rRNA + S-adenosyl-L-homocysteine + H(+)
- RsmD, 16S rRNA G966 N2-methylase RsmD (COG0742; EC 2.1.1.171): EQY75_RS04070 (WP_129603104.1, 180 aa)
  guanosine(966) in 16S rRNA + S-adenosyl-L-methionine = N(2)-methylguanosine(966) in 16S rRNA + S-adenosyl-L-homocysteine + H(+)
- RsmE, 16S rRNA U1498 N3-methylase RsmE (COG1385; EC 2.1.1.193): EQY75_RS04440 (WP_129603227.1, 235 aa)
  uridine(1498) in 16S rRNA + S-adenosyl-L-methionine = N(3)-methyluridine(1498) in 16S rRNA + S-adenosyl-L-homocysteine + H(+)
- RsmG, 16S rRNA G527 N7-methylase RsmG (COG0357; EC 2.1.1.170): EQY75_RS02170 (WP_129602465.1, 211 aa)
  guanosine(527) in 16S rRNA + S-adenosyl-L-methionine = N(7)-methylguanosine(527) in 16S rRNA + S-adenosyl-L-homocysteine
- RmsH, 16S rRNA C1402 N4-methylase RsmH (COG0275; EC 2.1.1.199): EQY75_RS01990 (WP_129602398.1, 298 aa)
  cytidine(1402) in 16S rRNA + S-adenosyl-L-methionine = N(4)-methylcytidine(1402) in 16S rRNA + S-adenosyl-L-homocysteine + H(+)
- RsmI, 16S rRNA C1402 (ribose-2'-O) methylase RsmI (COG0313; EC 2.1.1.198): EQY75_RS07510 (WP_129604478.1, 240 aa), EQY75_RS12525 (WP_129606367.1, 223 aa)
  cytidine(1402) in 16S rRNA + S-adenosyl-L-methionine = 2'-O-methylcytidine(1402) in 16S rRNA + S-adenosyl-L-homocysteine + H(+)
- RimM, 16S rRNA maturation factor RimM (COG0806): EQY75_RS00755 (WP_129606860.1, 176 aa)
- RsuA, 16S rRNA U516 or 23S rRNA U2605 pseudouridylate synthase RsuA (COG1187; EC 5.4.99.19): EQY75_RS11245 (WP_129605898.1, 280 aa)
  uridine(516) in 16S rRNA = pseudouridine(516) in 16S rRNA
- YbeY, 16S rRNA maturation RNase YbeY (COG0319): EQY75_RS13060 (WP_129606554.1, 139 aa)
Not found in this genome: RsmC (COG2813), IMP4 (COG2136), Nop10 (COG2260), Tsr3 (COG2042), GAR1 (COG3277), RlmE (COG0293)

Pathway or system: 16S rRNA modification.
